One subsystem of EMBL GEMs Dickeya paradisiaca NCPPB 2511, a genome-scale metabolic model of Dickeya paradisiaca NCPPB 2511: 20 reactions and 32 genes.
The model file names no subsystems; reactions are grouped by the subsystem or pathway that their identifiers have in BiGG, VMH, KEGG or MetaCyc, so a group may be only a fragment of its pathway.

- D-Glycerate 2-phosphate <=> H2O + Phosphoenolpyruvate in the cytosol. Enolase (EC 4.2.1.11), encoded by WP_012764480.1.
- ADP + H+ + Phosphoenolpyruvate => ATP + Pyruvate in the cytosol. Pyruvate kinase (EC 2.7.1.40), encoded by WP_012765205.1 or WP_012765278.1 or WP_015853834.1.
- Coenzyme A + Nicotinamide adenine dinucleotide + Pyruvate => Acetyl-CoA + CO2 + Nicotinamide adenine dinucleotide - reduced in the cytosol. Pyruvate dehydrogenase (EC 2.3.1.12), encoded by WP_012764304.1 and WP_012764305.1 and WP_012764306.1.
- D-Glycerate 2-phosphate <=> 3-Phospho-D-glycerate in the cytosol. Phosphoglycerate mutase (EC 5.4.2.12), encoded by WP_012764197.1 or WP_012764785.1 or WP_015855158.1.
- 3-Phospho-D-glycerate + ATP <=> 3-Phospho-D-glyceroyl phosphate + ADP in the cytosol. Phosphoglycerate kinase (EC 2.7.2.3), encoded by WP_012764184.1.
- Glyceraldehyde 3-phosphate + Nicotinamide adenine dinucleotide + Phosphate <=> 3-Phospho-D-glyceroyl phosphate + H+ + Nicotinamide adenine dinucleotide - reduced in the cytosol. Glyceraldehyde-3-phosphate dehydrogenase (EC 1.2.1.59), encoded by WP_012765455.1 or WP_012765580.1.
- 3-Phospho-D-glyceroyl phosphate + H+ + Nicotinamide adenine dinucleotide phosphate - reduced => Glyceraldehyde 3-phosphate + Nicotinamide adenine dinucleotide phosphate + Phosphate in the cytosol. Glyceraldehyde-3-phosphate dehydrogenase (NAD(P)+) (phosphorylating) (EC 1.2.1.59), encoded by WP_012765455.1.
- D-Fructose 1,6-bisphosphate <=> Dihydroxyacetone phosphate + Glyceraldehyde 3-phosphate in the cytosol. Fructose-bisphosphate aldolase (EC 4.1.2.13), encoded by WP_012764185.1.
- Dihydroxyacetone phosphate <=> Glyceraldehyde 3-phosphate in the cytosol. Triose-phosphate isomerase (EC 5.3.1.1), encoded by WP_015855453.1.
- D-Fructose 1,6-bisphosphate + H2O => D-Fructose 6-phosphate + Phosphate in the cytosol. Fructose-bisphosphatase (EC 3.1.3.11), encoded by WP_012764172.1 or WP_012765486.1 or WP_015855449.1.
- ATP + D-Fructose 6-phosphate => ADP + D-Fructose 1,6-bisphosphate + H+ in the cytosol. Phosphofructokinase (EC 2.7.1.11), encoded by WP_015855457.1.
- D-Glucose 6-phosphate <=> D-Fructose 6-phosphate in the cytosol. Glucose-6-phosphate isomerase (EC 5.3.1.9), encoded by WP_012764093.1.
- D-Glucose 6-phosphate + H2O => D-Glucose + Phosphate in the cytosol. Glucose-6-phosphate phosphatase (EC 3.1.3.9), encoded by WP_012765406.1.
- ATP + D-Glucose => ADP + D-Glucose 6-phosphate + H+ in the cytosol. Hexokinase (D-glucose:ATP) (EC 2.7.1.2), encoded by WP_012763666.1 or WP_012763706.1 or WP_012763707.1 or WP_012764734.1 or WP_012765504.1.
- Glycogen => Branching glycogen in the cytosol. 1,4-alpha-glucan branching enzyme (glycogen -> bglycogen) (EC 2.4.1.18), encoded by WP_012763917.1.
- Branching glycogen + Phosphate => D-Glucose 1-phosphate in the cytosol. Glycogen phosphorylase (EC 2.4.1.1), encoded by WP_012763921.1 or WP_012763953.1.
- ATP + D-Glucose 1-phosphate + H+ => ADPglucose + Diphosphate in the cytosol. Glucose-1-phosphate adenylyltransferase (EC 2.7.7.27), encoded by WP_012763919.1.
- ADPglucose => ADP + Glycogen + H+ in the cytosol. Glycogen synthase (ADPGlc) (EC 2.4.1.21), encoded by WP_012763920.1.
- Glycogen + Phosphate => D-Glucose 1-phosphate in the cytosol. Glycogen phosphorylase, encoded by WP_012763921.1 or WP_012763953.1.
- Branching glycogen => Glycogen in the cytosol. Glycogen debranching enzyme (bglycogen -> glycogen) (EC 2.4.1.18), encoded by WP_012763918.1.

Subsystem: Glycolysis / Gluconeogenesis